(R)-pantothenate biosynthesis in Histidinibacterium lentulum

Class: Cofactor biosynthesis. Proteins placed by automatic annotation (unreviewed entries).

Sub-pathway: (R)-pantoate from 3-methyl-2-oxobutanoate
Step 1 of 2: 3-methyl-2-oxobutanoate hydroxymethyltransferase (EC 2.1.2.11). Genes: panB (EAT49_09095, A0A3N2R4R4)
  (6R)-5,10-methylene-5,6,7,8-tetrahydrofolate + 3-methyl-2-oxobutanoate + H2O = 2-dehydropantoate + (6S)-5,6,7,8-tetrahydrofolate [RHEA:11824]

Sub-pathway: (R)-pantothenate from (R)-pantoate and beta-alanine
Step 1 of 1: pantoate--beta-alanine ligase (AMP-forming) (EC 6.3.2.1). Genes: panC (EAT49_09090, A0A3N2R4Y0)
  (R)-pantoate + beta-alanine + ATP = (R)-pantothenate + AMP + diphosphate + H(+) [RHEA:10912]
